A KEGG organism pathway
Organism: Marinomonas foliarum (Prokaryotes > Bacteria > other Gammaproteobacteria > Marinomonas)
Projected from a reference pathway through KEGG orthologs, so not all of it need apply to this organism.

## Reactions
* D-Mannose 1-phosphate => GDP-mannose. GTP + D-Mannose 1-phosphate <=> Diphosphate + GDP-mannose (R00885, EC 2.7.7.13). Catalysed by mannose-1-phosphate guanylyltransferase: JSY38_06630.
* D-Fructose => D-Fructose 6-phosphate. ATP + D-Fructose <=> ADP + D-Fructose 6-phosphate (R00760, EC 2.7.1.4). Catalysed by fructokinase: JSY38_08660.
* D-Fructose 1,6-bisphosphate => D-Fructose 6-phosphate. D-Fructose 1,6-bisphosphate + H2O <=> D-Fructose 6-phosphate + Orthophosphate (R00762, EC 3.1.3.11). Catalysed by fructose-1,6-bisphosphatase I: JSY38_08015.
* D-Fructose 1,6-bisphosphate <=> D-Glyceraldehyde 3-phosphate. D-Fructose 1,6-bisphosphate <=> Glycerone phosphate + D-Glyceraldehyde 3-phosphate (R01068, EC 4.1.2.13). Catalysed by fructose-bisphosphate aldolase, class II: JSY38_08510.
* D-Glyceraldehyde 3-phosphate <=> Glycerone phosphate (R01015, EC 5.3.1.1). Catalysed by triosephosphate isomerase (TIM): JSY38_13400.
* D-Fructose 1-phosphate <=> Glycerone phosphate + D-Glyceraldehyde (R02568, EC 4.1.2.13). Catalysed by fructose-bisphosphate aldolase, class II: JSY38_08510.
* 2-(alpha-D-Mannosyl)-3-phosphoglycerate => 2-O-(alpha-D-Mannosyl)-D-glycerate. 2-(alpha-D-Mannosyl)-3-phosphoglycerate + H2O <=> 2-O-(alpha-D-Mannosyl)-D-glycerate + Orthophosphate (R05790, EC 3.1.3.70). Catalysed by mannosyl-3-phosphoglycerate phosphatase: JSY38_02380.
* L-Rhamnose <=> L-Rhamnulose (R02437, EC 5.3.1.14). Catalysed by L-rhamnose isomerase / sugar isomerase: rhaI (JSY38_12570).
* alpha-D-Glucose <=> D-Fructose (R00878, EC 5.3.1.5). Catalysed by xylose isomerase: xylA (JSY38_06775).
* D-Allose 6-phosphate <=> D-Allulose 6-phosphate (R09030, EC 5.3.1.6). Catalysed by ribose 5-phosphate isomerase B: JSY38_15675.
* alpha-L-Fucopyranose <=> beta-L-Fucopyranose (R10764, EC 5.1.3.29). Catalysed by L-fucose mutarotase: JSY38_06780.
* Mannitol <=> D-Fructose. Mannitol + NAD+ <=> D-Fructose + NADH + H+ (R00868, EC 1.1.1.11). Catalysed by D-arabinitol 4-dehydrogenase: JSY38_05480.

## Other genes on the map
* JSY38_02440: AGE family epimerase/isomerase [K29027; EC 5.3.1.7]

This pathway is Fructose and mannose metabolism - Marinomonas foliarum.
KEGG pathway mfoi00051
Class: Metabolism > Carbohydrate metabolism
